Gluconeogenesis in Cryptotermes secundus

Class: Carbohydrate biosynthesis. Proteins placed by automatic annotation (unreviewed entries).

Member: fructose-bisphosphatase (EC 3.1.3.11). Genes: fbp (B7P43_CG17774, A0A2J7PFA1), FBP1_2 (B7P43_G13377, A0A2J7QSY9)
  beta-D-fructose 1,6-bisphosphate + H2O = beta-D-fructose 6-phosphate + phosphate [RHEA:11064]
Member: triose-phosphate isomerase (EC 5.3.1.1). Genes: tpi1b (B7P43_G12600, A0A2J7QKM6)
  D-glyceraldehyde 3-phosphate = dihydroxyacetone phosphate [RHEA:18585]
Other members. Genes: G6pc2 (B7P43_G12555, A0A2J7PZ87)
